A KEGG organism pathway
Organism: Durio zibethinus (durian) (Eukaryotes > Plants > Eudicots > Mallow family)
Derived from the reference map by orthology, which does not show that the pathway is active here.

[Reaction sequence 1 (genes listed for only part of it)]
1) Keratan sulfate => (Gal)2 (GlcNAc)2 (S)3. Reaction R07805. No gene is listed for this step.
2) (Gal)2 (GlcNAc)2 (S)3 => (Gal)2 (GlcNAc)2 (S)2. Reaction R07806. No gene is listed for this step.
3) (Gal)2 (GlcNAc)2 (S)2 => (Gal)1 (GlcNAc)2 (S)2. G01977 + H2O <=> G13073 + D-Galactose (R07807, EC 3.2.1.23). Catalysed by beta-galactosidase: 111274640, 111280838.
4) (Gal)1 (GlcNAc)2 (S)2 => (Gal)1 (GlcNAc)2 (S)1. Reaction R07808. No gene is listed for this step.
5) (Gal)1 (GlcNAc)2 (S)1 => (Gal)1 (GlcNAc)1 (S)1. G13074 + H2O <=> G01391 + N-Acetyl-D-glucosamine (R07809, EC 3.2.1.52). Catalysed by hexosaminidase: 111277060, 111293799, 111294306, 111294307, 111296981, 111310241.
  Alternative to steps 4-5: (Gal)1 (GlcNAc)2 (S)2 => (Gal)1 (GlcNAc)1 (S)1. G13073 + H2O <=> G01391 + N-Acetyl-D-glucosamine 6-sulfate (R07810, EC 3.2.1.52). Catalysed by hexosaminidase: 111277060, 111293799, 111294306, 111294307, 111296981, 111310241.

[Further reactions]
  Heparan sulfate <=> (GlcA)2 (GlcN)1 (GlcNAc)1 (LIdoA)1 (S)4. Heparan sulfate + H2O <=> Heparan sulfate + G13034 (R07811, EC 3.2.1.166). Catalysed by heparanase: GUS2 (111284000), 111284616, 111285922, 111289766, 111299019, 111300444, 111309868.
  (GlcA)2 (GlcN)1 (GlcNAc)1 (S)2 => (GlcA)2 (GlcNAc)2 (S)2. Acetyl-CoA + G13037 <=> CoA + G13038 (R07815, EC 2.3.1.78). Catalysed by heparan-alpha-glucosaminide N-acetyltransferase: 111277323, 111283736, 111291926, 111311020.
  (GlcA)2 (GlcNAc)2 (S)2 => (GlcA)2 (GlcNAc)1 (S)2. G13038 + H2O <=> G13039 + N-Acetyl-D-glucosamine (R07816, EC 3.2.1.50). Catalysed by alpha-N-acetylglucosaminidase: 111291355, CYL1 (111313691).

The pathway described above: Glycosaminoglycan degradation - Durio zibethinus (durian)
KEGG pathway dzi00531
Class: Metabolism > Glycan biosynthesis and metabolism
